MapMan bin: Cell wall organisation > pectin > modification and degradation > polygalacturonase activities > polygalacturonase (PGX1)
Species: Secale cereale
Database: MapMan bin assignment (PLAZA 5.0)
Identifier: 21.3.5.1.3
Parent bin: Cell wall organisation > pectin > modification and degradation > polygalacturonase activities

Genes assigned to this bin (2):
- GWHGASIY005361
- GWHGASIY015318
